Organism: Secale cereale
Source: MapMan bin assignment (PLAZA 5.0)

Genes assigned to this bin (2):
- GWHGASIY040461
- GWHGASIY031847

MapMan bin: Coenzyme metabolism > FMN/FAD biosynthesis > bifunctional GTP cyclohydrolase II (RibA) and DHBP synthase (RibB)
Identifier: 7.10.3
Parent bin: Coenzyme metabolism > FMN/FAD biosynthesis
